# Protein modification > phosphorylation > protein kinase (BUD32)

Organism: Oryza brachyantha
Source: MapMan bin assignment (PLAZA 5.0)

Genes assigned to this bin (1):
- OB10G18180

Identifier: 18.4.9
Parent bin: Protein modification > phosphorylation
